5-phospho-alpha-D-ribose 1-diphosphate biosynthesis in Candidatus Avelusimicrobium gallicola

Class: Metabolic intermediate biosynthesis. Proteins placed by automatic annotation (unreviewed entries).

Sub-pathway: 5-phospho-alpha-D-ribose 1-diphosphate from D-ribose 5-phosphate (route I)
Step 1 of 1: ribose-phosphate diphosphokinase (EC 2.7.6.1). Genes: prs (B5F75_02215, A0A1Y4DMR7)
  D-ribose 5-phosphate + ATP = 5-phospho-alpha-D-ribose 1-diphosphate + AMP + H(+) [RHEA:15609]

Not placed at a step:
Member: phosphopentomutase (EC 5.4.2.7). Genes: deoB (B5F75_01625, A0A1Y4DKP5)
  alpha-D-ribose 1-phosphate = D-ribose 5-phosphate [RHEA:18793]
  2-deoxy-alpha-D-ribose 1-phosphate = 2-deoxy-D-ribose 5-phosphate [RHEA:27658]
